Organism: Carica papaya
Source: MapMan bin assignment (PLAZA 5.0)

Phytosiderophore biosynthesis (3):
Cpa.g.sc233.18, Cpa.g.sc48.161, Cpa.g.sc9.73

Ferric cation-chelator transporter (6):
Cpa.g.c29408.2 Cpa.g.c33436.2 Cpa.g.sc108.9 Cpa.g.sc168.10 Cpa.g.sc3.127 Cpa.g.sc70.119

Coumarin biosynthesis (2):
Cpa.g.sc119.68 Cpa.g.sc114.41

MapMan bin: Nutrient uptake > metal homeostasis > iron > chelation-based strategy uptake
Identifier: 25.4.2.2
Parent bin: Nutrient uptake > metal homeostasis > iron
Child terms with annotated genes: Nutrient uptake > metal homeostasis > iron > chelation-based strategy uptake > phytosiderophore biosynthesis (3); Nutrient uptake > metal homeostasis > iron > chelation-based strategy uptake > ferric cation-chelator transporter (YSL) (6); Nutrient uptake > metal homeostasis > iron > chelation-based strategy uptake > iron-mobilizing coumarin biosynthesis (2)
